Organism: Biomaibacter acetigenes. Proteins placed by automatic annotation (unreviewed entries).

Sub-pathway: phenylpyruvate from prephenate
Step 1 of 1: prephenate dehydratase (EC 4.2.1.51). Genes: pheA (D2962_12185, A0A3G2R7A3)
  prephenate + H(+) = 3-phenylpyruvate + CO2 + H2O [RHEA:21648]

Pathway: L-phenylalanine biosynthesis (amino-acid biosynthesis) in Biomaibacter acetigenes.
